Organism: Secundilactobacillus malefermentans CBA3618, genome GCF_008033155.1 (Bacilli); 1 of 46 orthologous groups of one pathway present.

- Csa3, CRISPR-associated protein Csa3, CARF domain (COG3415): FGL90_RS03340 (WP_010620867.1, 174 aa)
Not found in this genome: Cas3 (COG1203), Csm5 (COG1332), Cmr4 (COG1336), Csm3 (COG1337), Cas2 (COG1343), Cas10 (COG1353), Cmr1 (COG1367), Csm2 (COG1421), Cas4 (COG1468), Csx1 (COG1517), Cas1 (COG1518), Csm4 (COG1567), Cas6 (COG1583), Cmr6 (COG1604), Cas5 (COG1688), Cmr3 (COG1769), Cas7 (COG1857), Cas3 (COG2254), Cmr5 (COG3337), Cas9 (COG3513), Cas7 (COG3649), Csm6 (COG4006), Cas4 (COG4343), Cas6a (COG5551), Cas10d (COG5930), Cas12a (COG5931), Cas3f (COG5932), Cas5f (COG5933), Cas6e (COG5934), Cas6f (COG5935), Cas7f (COG5936), Cas8a4 (COG5937), Cas8b1 (COG5938), Cas8b2 (COG5939), Cas8b3 (COG5940), Cas8c (COG5941), Cas8e (COG5942), Cas8f (COG5943), Cas8g1 (COG5944), Csb1gr7 (COG5945), Csb5gr5 (COG5946), Csc1gr5 (COG5947), Csc2gr7 (COG5948), Cse2gr11 (COG5949), Csx10gr5 (COG5950)

Pathway or system: CRISPR-Cas system.
